Organism: Brassica napus
Source: MapMan bin assignment (PLAZA 5.0)

Assembly factor (6):
C05p51700, C03p47690, A01p38760, A03p39310, A05p33960, C01p49000

Cleavage factor (2):
A02p32240, C02p49840

Processing endonuclease (6):
A04p14360, A07p20710, C04p48290, C06p19650, C06p19660, C09p58220

MapMan bin: Protein biosynthesis > ribosome biogenesis > rRNA biosynthesis > ITS1 rRNA removal
Identifier: 17.1.1.8
Parent bin: Protein biosynthesis > ribosome biogenesis > rRNA biosynthesis
Child terms with annotated genes: Protein biosynthesis > ribosome biogenesis > rRNA biosynthesis > ITS1 rRNA removal > assembly factor (BRX1) (6); Protein biosynthesis > ribosome biogenesis > rRNA biosynthesis > ITS1 rRNA removal > pre-rRNA cleavage factor (SLX9) (2); Protein biosynthesis > ribosome biogenesis > rRNA biosynthesis > ITS1 rRNA removal > pre-rRNA processing endonuclease (NOB1) (6)
